# Lysine degradation - Stakelama tenebrarum
KEGG pathway spzr00310
Organism: Stakelama tenebrarum (Prokaryotes > Bacteria > Alphaproteobacteria > Stakelama)
Genes are placed on KEGG's reference pathway by orthology. The organism may not use every step.
Class: Metabolism > Amino acid metabolism

## Reactions
* 5-Oxopentanoate <=> Glutarate. 5-Oxopentanoate + NAD+ + H2O <=> Glutarate + NADH + H+ (R02401, EC 1.2.1.20). Catalysed by succinate-semialdehyde dehydrogenase / glutarate-semialdehyde dehydrogenase: G5C33_10545, G5C33_13985.
* Glutaryl-CoA => Crotonoyl-CoA. Glutaryl-CoA + Electron-transferring flavoprotein <=> Crotonoyl-CoA + Reduced electron-transferring flavoprotein + CO2 (R02488, EC 1.3.8.6). Catalysed by glutaryl-CoA dehydrogenase: G5C33_01750.
* Crotonoyl-CoA => (S)-3-Hydroxybutanoyl-CoA. (S)-3-Hydroxybutanoyl-CoA <=> Crotonoyl-CoA + H2O (R03026, EC 4.2.1.17). Catalysed by enoyl-CoA hydratase: G5C33_16980; 3-hydroxyacyl-CoA dehydrogenase / enoyl-CoA hydratase / 3-hydroxybutyryl-CoA epimerase: G5C33_10560.
* (S)-3-Hydroxybutanoyl-CoA <=> Acetoacetyl-CoA. (S)-3-Hydroxybutanoyl-CoA + NAD+ <=> Acetoacetyl-CoA + NADH + H+ (R01975, EC 1.1.1.35). Catalysed by 3-hydroxyacyl-CoA dehydrogenase / enoyl-CoA hydratase / 3-hydroxybutyryl-CoA epimerase: G5C33_10560.
* Acetoacetyl-CoA => Acetyl-CoA. 2 Acetyl-CoA <=> CoA + Acetoacetyl-CoA (R00238, EC 2.3.1.9). Catalysed by acetyl-CoA C-acetyltransferase: G5C33_05180, G5C33_10380, G5C33_10565, G5C33_13615.
* [Dihydrolipoyllysine-residue succinyltransferase] S-glutaryldihydrolipoyllysine => Glutaryl-CoA. Glutaryl-CoA + Enzyme N6-(dihydrolipoyl)lysine <=> CoA + [Dihydrolipoyllysine-residue succinyltransferase] S-glutaryldihydrolipoyllysine (R02571, EC 2.3.1.61). Catalysed by 2-oxoglutarate dehydrogenase E2 component (dihydrolipoamide succinyltransferase): odhB (G5C33_17955).
* Enzyme N6-(dihydrolipoyl)lysine => Enzyme N6-(lipoyl)lysine. Enzyme N6-(dihydrolipoyl)lysine + NAD+ <=> Enzyme N6-(lipoyl)lysine + NADH + H+ (R07618, EC 1.8.1.4). Catalysed by dihydrolipoyl dehydrogenase: G5C33_10540, lpdA (G5C33_16835), lpdA (G5C33_17950).
* 4-Trimethylammoniobutanal => 4-Trimethylammoniobutanoate. 4-Trimethylammoniobutanal + NAD+ + H2O <=> 4-Trimethylammoniobutanoate + NADH + H+ (R03283, EC 1.2.1.3). Catalysed by aldehyde dehydrogenase (NAD+): G5C33_13755, G5C33_14300.
